A KEGG organism pathway
Organism: Mycolicibacterium gilvum PYR-GCK (Prokaryotes > Bacteria > Actinomycetota > Mycolicibacterium)
Genes are placed on KEGG's reference pathway by orthology. The organism may not use every step.

## Reaction sequence 1
(1) Ammonia => L-Glutamine. ATP + L-Glutamate + Ammonia <=> ADP + Orthophosphate + L-Glutamine (R00253, EC 6.3.1.2). Catalysed by glutamine synthetase: Mflv_1300, Mflv_2596, Mflv_2909, Mflv_2928, Mflv_3319, Mflv_4065.
(2) L-Glutamine => Carbamoyl phosphate. 2 ATP + L-Glutamine + HCO3- + H2O <=> 2 ADP + Orthophosphate + L-Glutamate + Carbamoyl phosphate (R00575, EC 6.3.5.5). Catalysed by carbamoyl-phosphate synthase large subunit: Mflv_3743; carbamoyl-phosphate synthase small subunit: Mflv_3744.
(3) Carbamoyl phosphate => L-Citrulline. Carbamoyl phosphate + L-Ornithine <=> Orthophosphate + L-Citrulline (R01398, EC 2.1.3.3). Catalysed by ornithine carbamoyltransferase: Mflv_3526.
(4) L-Citrulline => N-(L-Arginino)succinate. ATP + L-Citrulline + L-Aspartate <=> AMP + Diphosphate + N-(L-Arginino)succinate (R01954, EC 6.3.4.5). Catalysed by argininosuccinate synthase: Mflv_3524.
(5) N-(L-Arginino)succinate => L-Arginine. N-(L-Arginino)succinate <=> Fumarate + L-Arginine (R01086, EC 4.3.2.1). Catalysed by argininosuccinate lyase: Mflv_3523.
(6) L-Arginine => CO2 + Ammonia. L-Arginine + 2 H2O <=> L-Ornithine + CO2 + 2 Ammonia (R13308, EC 3.5.3.27). Catalysed by arginine dihydrolase: Mflv_5070.

## Reaction sequence 2
(1) L-Glutamate => N-Acetyl-L-glutamate. Acetyl-CoA + L-Glutamate <=> CoA + N-Acetyl-L-glutamate (R00259, EC 2.3.1.1). Catalysed by amino-acid N-acetyltransferase: Mflv_3990; glutamate N-acetyltransferase / amino-acid N-acetyltransferase: Mflv_3529; N-acetylglutamate synthase: Mflv_0176.
(2) N-Acetyl-L-glutamate => N-Acetyl-L-glutamate 5-phosphate. ATP + N-Acetyl-L-glutamate <=> ADP + N-Acetyl-L-glutamate 5-phosphate (R02649, EC 2.7.2.8). Catalysed by acetylglutamate kinase: Mflv_3528.
(3) N-Acetyl-L-glutamate 5-phosphate => N-Acetyl-L-glutamate 5-semialdehyde. N-Acetyl-L-glutamate 5-semialdehyde + Orthophosphate + NADP+ <=> N-Acetyl-L-glutamate 5-phosphate + NADPH + H+ (R03443, EC 1.2.1.38). Catalysed by N-acetyl-gamma-glutamyl-phosphate reductase: Mflv_3530.
(4) N-Acetyl-L-glutamate 5-semialdehyde => N-Acetylornithine. N-Acetylornithine + 2-Oxoglutarate <=> N-Acetyl-L-glutamate 5-semialdehyde + L-Glutamate (R02283, EC 2.6.1.11). Catalysed by acetylornithine/N-succinyldiaminopimelate aminotransferase: Mflv_3527.
(5) N-Acetylornithine <=> L-Ornithine. N-Acetylornithine + L-Glutamate <=> L-Ornithine + N-Acetyl-L-glutamate (R02282, EC 2.3.1.35). Catalysed by glutamate N-acetyltransferase / amino-acid N-acetyltransferase: Mflv_3529.

## Further reactions
  L-Glutamate <=> Ammonia. L-Glutamate + NAD+ + H2O <=> 2-Oxoglutarate + Ammonia + NADH + H+ (R00243, EC 1.4.1.2). Catalysed by glutamate dehydrogenase: Mflv_2569.
  L-Glutamate <=> Ammonia. L-Glutamate + NADP+ + H2O <=> 2-Oxoglutarate + Ammonia + NADPH + H+ (R00248, EC 1.4.1.4). Catalysed by glutamate dehydrogenase (NADP+): Mflv_1929.
  L-Arginine <=> L-Citrulline. L-Arginine + H2O <=> L-Citrulline + Ammonia (R00552, EC 3.5.3.6). Catalysed by arginine deiminase: Mflv_1923.
  L-Glutamine => Ammonia. L-Glutamine + H2O <=> L-Glutamate + Ammonia (R00256, EC 3.5.1.2, 6.3.5.5). Catalysed by glutaminase: Mflv_2331; carbamoyl-phosphate synthase large subunit: Mflv_3743; carbamoyl-phosphate synthase small subunit: Mflv_3744; phosphoribosylformylglycinamidine synthase subunit PurQ / glutaminase: Mflv_1625.
  Urea => Ammonia + HCO3-. Urea + 2 H2O <=> HCO3- + 2 Ammonia (R13420, EC 3.5.1.5). Catalysed by urease subunit alpha: Mflv_1685, Mflv_3352; urease subunit beta: Mflv_3353; urease subunit gamma: Mflv_3354; urease subunit gamma/beta: Mflv_1686.
  2-Oxoglutarate => L-Glutamate. L-Alanine + 2-Oxoglutarate <=> Pyruvate + L-Glutamate (R00258, EC 2.6.1.2). Catalysed by alanine-synthesizing transaminase: Mflv_0279.

Name of this pathway: Arginine biosynthesis - Mycolicibacterium gilvum PYR-GCK
KEGG pathway mgi00220
Class: Metabolism > Amino acid metabolism

## Modules complete in this genome
  Ornithine biosynthesis, glutamate => ornithine (M00028)
  Arginine biosynthesis, ornithine => arginine (M00844)
  Ornithine-ammonia cycle (M00978)
